Organism: Fischerella NIES-3754, genome GCF_001548455.1 (Cyanobacteriota); 1 of 17 orthologous groups of one pathway present.

- CTD-A, Type IX system secreted protein, contains C-terminal sorting domain type A (COG6083): FIS3754_RS19310 (WP_062249012.1, 679 aa)
Not found in this genome: PorK (COG6063), PorL (COG6064), PorM (COG6065), PorN (COG6066), PorP (COG6067), PorQ (COG6068), PorT (COG6069), PorU (COG6070), PorV (COG6071), PorW (COG6072), Plug (COG6074), PorX (COG6076), SprA (COG6073), SprB (COG6075), CTD-B (COG6085), CTD-C (COG6086)

Pathway or system: Type IX secretion/gliding motility system.
